Organism: Streptomyces melanosporofaciens. Proteins placed by automatic annotation (unreviewed entries).

Member: 2-phospho-L-lactate transferase (EC 2.7.8.28). Genes: fbiA (SAMN04490356_2628, A0A1H4P7A4)
  enolpyruvoyl-2-diphospho-5'-guanosine + 7,8-didemethyl-8-hydroxy-5-deazariboflavin = dehydro coenzyme F420-0 + GMP + H(+) [RHEA:27510]
Member: phosphoenolpyruvate guanylyltransferase (EC 2.7.7.105). Genes: fbiD (SAMN04490356_5023, A0A1H4UDQ2)
  phosphoenolpyruvate + GTP + H(+) = enolpyruvoyl-2-diphospho-5'-guanosine + diphosphate [RHEA:30519]
Member: coenzyme F420-1:gamma-L-glutamate ligase (EC 6.3.2.34); coenzyme F420-0:L-glutamate ligase (EC 6.3.2.31); dehydro coenzyme F420 reductase (EC 1.3.8.17). Genes: fbiB (SAMN04490356_2629, A0A1H4P7A6)
  oxidized coenzyme F420-1 + GTP + L-glutamate = oxidized coenzyme F420-2 + GDP + phosphate + H(+) [RHEA:30523]
  oxidized coenzyme F420-0 + GTP + L-glutamate = oxidized coenzyme F420-1 + GDP + phosphate + H(+) [RHEA:30555]
  oxidized coenzyme F420-0 + FMN + H(+) = dehydro coenzyme F420-0 + FMNH2 [RHEA:60360]

Pathway: coenzyme F420 biosynthesis (cofactor biosynthesis) in Streptomyces melanosporofaciens.
